Organism: Leersia perrieri
Source: PlantRegMap
Method: promoter scan with the factor's binding motif, no further support

Genes with the motif in their promoter (212):
EPlLPEG00000000133 EPlLPEG00000000195 EPlLPEG00000000231 EPlLPEG00000000684 EPlLPEG00000000723 EPlLPEG00000000989 EPlLPEG00000001041 EPlLPEG00000001139 EPlLPEG00000001144 EPlLPEG00000001476 EPlLPEG00000001507 EPlLPEG00000001526 EPlLPEG00000001641 EPlLPEG00000001691 EPlLPEG00000001727 EPlLPEG00000001755 EPlLPEG00000001774 LPERR01G02160 LPERR01G03640 LPERR01G04620 LPERR01G05260 LPERR01G07190 LPERR01G08400 LPERR01G10500 LPERR01G10900
LPERR01G11380 LPERR01G12260 LPERR01G15510 LPERR01G16010 LPERR01G16760 LPERR01G16940 LPERR01G16960 LPERR01G17360 LPERR01G18740 LPERR01G19640 LPERR01G21940 LPERR01G22550 LPERR01G24430 LPERR01G27100 LPERR01G31180 LPERR01G32410 LPERR01G32450 LPERR01G33110 LPERR01G35360 LPERR01G36570 LPERR01G38040 LPERR01G38240 LPERR01G38250 LPERR01G39100 LPERR01G39110
LPERR01G39680 LPERR01G40020 LPERR01G40030 LPERR01G40170 LPERR02G00130 LPERR02G04000 LPERR02G04460 LPERR02G05910 LPERR02G06640 LPERR02G08320 LPERR02G12280 LPERR02G14110 LPERR02G15920 LPERR02G18520 LPERR02G22490 LPERR02G23960 LPERR02G24960 LPERR02G28530 LPERR02G31390 LPERR03G02420 LPERR03G04490 LPERR03G09420 LPERR03G10210 LPERR03G10360 LPERR03G13360
LPERR03G14870 LPERR03G16850 LPERR03G18160 LPERR03G18700 LPERR03G19240 LPERR03G19790 LPERR03G20990 LPERR03G21590 LPERR03G21630 LPERR03G21820 LPERR03G24030 LPERR03G24470 LPERR03G24960 LPERR03G27840 LPERR03G28110 LPERR03G28560 LPERR03G32810 LPERR04G00890 LPERR04G01330 LPERR04G01780 LPERR04G02210 LPERR04G02940 LPERR04G03500 LPERR04G05720 LPERR04G05890
LPERR04G08780 LPERR04G10680 LPERR04G11240 LPERR04G12110 LPERR04G13540 LPERR04G14630 LPERR04G14740 LPERR04G17410 LPERR04G17420 LPERR04G18140 LPERR04G21220 LPERR04G24460 LPERR04G24840 LPERR05G00860 LPERR05G03200 LPERR05G05940 LPERR05G10200 LPERR05G11360 LPERR05G13670 LPERR05G15870 LPERR05G20060 LPERR05G23140 LPERR05G23710 LPERR06G03040 LPERR06G04820
LPERR06G06760 LPERR06G08380 LPERR06G09800 LPERR06G10360 LPERR06G11950 LPERR06G13500 LPERR06G13900 LPERR06G14370 LPERR06G18120 LPERR06G18440 LPERR06G19100 LPERR06G19190 LPERR06G20020 LPERR06G20360 LPERR06G21430 LPERR06G22200 LPERR07G00190 LPERR07G02920 LPERR07G09470 LPERR07G10100 LPERR07G10410 LPERR07G13440 LPERR07G15900 LPERR07G16790 LPERR07G20150
LPERR07G23000 LPERR07G23830 LPERR08G00750 LPERR08G01160 LPERR08G01270 LPERR08G01310 LPERR08G02990 LPERR08G06000 LPERR08G07420 LPERR08G08000 LPERR08G09280 LPERR08G10220 LPERR08G10510 LPERR08G10640 LPERR08G11740 LPERR08G16470 LPERR08G20420 LPERR09G00580 LPERR09G03580 LPERR09G04770 LPERR09G09670 LPERR09G10760 LPERR09G13300 LPERR09G13470 LPERR09G15170
LPERR10G01100 LPERR10G01920 LPERR10G03500 LPERR10G03650 LPERR10G04080 LPERR10G04350 LPERR10G04880 LPERR10G05530 LPERR10G06820 LPERR10G07080 LPERR10G07290 LPERR10G07770 LPERR10G08210 LPERR10G08720 LPERR10G08960 LPERR10G12780 LPERR11G01720 LPERR11G03040 LPERR11G03490 LPERR11G03670 LPERR11G04410 LPERR11G04920 LPERR11G05270 LPERR11G06500 LPERR11G07790
LPERR11G08750 LPERR11G09330 LPERR11G11960 LPERR11G12910 LPERR11G14520 LPERR11G14780 LPERR12G02770 LPERR12G04850 LPERR12G05650 LPERR12G06840 LPERR12G07430 LPERR12G08770

Regulon: LPERR09G10900 targets
